Organism: Triticum dicoccoides
Source: MapMan bin assignment (PLAZA 5.0)

Genes assigned to this bin (2):
- TRIDC4AG002360
- TRIDC4BG049230

MapMan bin: Lipid metabolism > glycerolipid biosynthesis > phosphatidate > plastidial phosphatidate biosynthesis > dihydroxyacetone phosphate reductase (SFD1)
Identifier: 5.2.1.1.1
Parent bin: Lipid metabolism > glycerolipid biosynthesis > phosphatidate > plastidial phosphatidate biosynthesis
